Alanine, aspartate and glutamate metabolism - Sediminicoccus rosea
KEGG pathway srf00250
Organism: Sediminicoccus rosea (Prokaryotes > Bacteria > Alphaproteobacteria > Sediminicoccus)
The steps and any description are KEGG's general ones. This genome's genes are matched to them by orthology.
Class: Metabolism > Amino acid metabolism

GABA (gamma-Aminobutyrate) shunt (module M00027, partly present)
1. L-Glutamate => 4-Aminobutanoate. Reaction R00261. No gene is listed for this step.
2. 4-Aminobutanoate <=> Succinate semialdehyde. 4-Aminobutanoate + Pyruvate <=> Succinate semialdehyde + L-Alanine (R10178, EC 2.6.1.96). Catalysed by 4-aminobutyrate---pyruvate transaminase: LHU95_07355, LHU95_09880.
3. Succinate semialdehyde => Succinate. Succinate semialdehyde + NAD+ + H2O <=> Succinate + NADH + H+ (R00713, EC 1.2.1.16). Catalysed by succinate-semialdehyde dehydrogenase / glutarate-semialdehyde dehydrogenase: LHU95_06890. Alternatively: Succinate semialdehyde + NADP+ + H2O <=> Succinate + NADPH + H+ (R00714, EC 1.2.1.16, 1.2.1.79). Catalysed by succinate-semialdehyde dehydrogenase / glutarate-semialdehyde dehydrogenase: LHU95_06890.

Further reactions
- L-Glutamate <=> Ammonia + 2-Oxoglutarate. L-Glutamate + NADP+ + H2O <=> 2-Oxoglutarate + Ammonia + NADPH + H+ (R00248, EC 1.4.1.13). Catalysed by glutamate synthase (NADPH) large chain: gltB (LHU95_08030); glutamate synthase (NADPH) small chain: LHU95_08025.
- L-Glutamine + 2-Oxoglutarate => L-Glutamate. 2 L-Glutamate + NADP+ <=> L-Glutamine + 2-Oxoglutarate + NADPH + H+ (R00114, EC 1.4.1.13). Catalysed by glutamate synthase (NADPH) large chain: gltB; glutamate synthase (NADPH) small chain: LHU95_08025.
- L-Glutamate => L-Glutamine. ATP + L-Glutamate + Ammonia <=> ADP + Orthophosphate + L-Glutamine (R00253, EC 6.3.1.2). Catalysed by glutamine synthetase: LHU95_08780, glnA (LHU95_15880).
- L-Glutamine => Ammonia + L-Glutamate. L-Glutamine + H2O <=> L-Glutamate + Ammonia (R00256, EC 3.5.1.2, 6.3.5.5). Catalysed by glutaminase: glsA (LHU95_06095); carbamoyl-phosphate synthase large subunit: carB (LHU95_22270); carbamoyl-phosphate synthase small subunit: carA (LHU95_22235); phosphoribosylformylglycinamidine synthase subunit PurQ / glutaminase: purQ (LHU95_05345).
- L-Glutamine => Carbamoyl phosphate. 2 ATP + L-Glutamine + HCO3- + H2O <=> 2 ADP + Orthophosphate + L-Glutamate + Carbamoyl phosphate (R00575, EC 6.3.5.5). Catalysed by carbamoyl-phosphate synthase large subunit: carB; carbamoyl-phosphate synthase small subunit: carA.
- L-Glutamine => D-Glucosamine 6-phosphate. L-Glutamine + D-Fructose 6-phosphate <=> L-Glutamate + D-Glucosamine 6-phosphate (R00768, EC 2.6.1.16). Catalysed by glutamine---fructose-6-phosphate transaminase (isomerizing): glmS (LHU95_03675).
- L-Glutamine => 5-Phosphoribosylamine. 5-Phosphoribosylamine + Diphosphate + L-Glutamate <=> L-Glutamine + 5-Phospho-alpha-D-ribose 1-diphosphate + H2O (R01072, EC 2.4.2.14). Catalysed by amidophosphoribosyltransferase: purF (LHU95_20875).
- L-Alanine => Pyruvate. L-Alanine + Glyoxylate <=> Pyruvate + Glycine (R00369, EC 2.6.1.44). Catalysed by alanine-glyoxylate transaminase / serine-glyoxylate transaminase / serine-pyruvate transaminase: LHU95_01985, LHU95_05815.
- L-Aspartate <=> Oxaloacetate. L-Aspartate + 2-Oxoglutarate <=> Oxaloacetate + L-Glutamate (R00355, EC 2.6.1.1). Catalysed by aspartate aminotransferase: LHU95_13650, LHU95_18285.
- L-Asparagine => L-Aspartate. L-Asparagine + H2O <=> L-Aspartate + Ammonia (R00485, EC 3.5.1.1). Catalysed by L-asparaginase: LHU95_00100; L-asparaginase / beta-aspartyl-peptidase: LHU95_10575.
- L-Aspartate <=> D-Aspartate (R00491, EC 5.1.1.13). Catalysed by aspartate racemase: LHU95_11670.
- L-Aspartate <=> L-Asparagine. ATP + L-Aspartate + L-Glutamine + H2O <=> AMP + Diphosphate + L-Asparagine + L-Glutamate (R00578, EC 6.3.5.4). Catalysed by asparagine synthase (glutamine-hydrolysing): asnB (LHU95_03935).
- L-Aspartate => N6-(1,2-Dicarboxyethyl)-AMP. GTP + IMP + L-Aspartate <=> GDP + Orthophosphate + N6-(1,2-Dicarboxyethyl)-AMP (R01135, EC 6.3.4.4). Catalysed by adenylosuccinate synthase: LHU95_18250.
- N6-(1,2-Dicarboxyethyl)-AMP => Fumarate. N6-(1,2-Dicarboxyethyl)-AMP <=> Fumarate + AMP (R01083, EC 4.3.2.2). Catalysed by adenylosuccinate lyase: purB (LHU95_19305).
- L-Aspartate => N-Carbamoyl-L-aspartate. Carbamoyl phosphate + L-Aspartate <=> Orthophosphate + N-Carbamoyl-L-aspartate (R01397, EC 2.1.3.2). Catalysed by aspartate carbamoyltransferase catalytic subunit: LHU95_17350.
- L-Aspartate => N-(L-Arginino)succinate. ATP + L-Citrulline + L-Aspartate <=> AMP + Diphosphate + N-(L-Arginino)succinate (R01954, EC 6.3.4.5). Catalysed by argininosuccinate synthase: LHU95_01005.
- N-(L-Arginino)succinate => Fumarate. N-(L-Arginino)succinate <=> Fumarate + L-Arginine (R01086, EC 4.3.2.1). Catalysed by argininosuccinate lyase: argH (LHU95_19390).

Compounds on the reference map, across all species
Ammonia; Pyruvate; L-Glutamate; 2-Oxoglutarate; Oxaloacetate; L-Alanine; Succinate; L-Aspartate; L-Glutamine; Fumarate; L-Asparagine; Citrate; Carbamoyl phosphate; Succinate semialdehyde; 4-Aminobutanoate; D-Glucosamine 6-phosphate; D-Aspartate; N-Carbamoyl-L-aspartate; 2-Oxoglutaramate; N-Acetyl-L-aspartate; 2-Oxosuccinamate; 5-Phosphoribosylamine; N-(L-Arginino)succinate; N6-(1,2-Dicarboxyethyl)-AMP; (S)-1-Pyrroline-5-carboxylate; N-Acetylaspartylglutamate; beta-Citryl-L-glutamate; N-Acetylaspartylglutamylglutamate

Related pathways
- Glycolysis / Gluconeogenesis; Citrate cycle (TCA cycle); Arginine biosynthesis; Purine metabolism; Pyrimidine metabolism; Glycine, serine and threonine metabolism; Monobactam biosynthesis; Lysine biosynthesis; Arginine and proline metabolism; Histidine metabolism; beta-Alanine metabolism; Cyanoamino acid metabolism; D-Amino acid metabolism; Glutathione metabolism; Amino sugar and nucleotide sugar metabolism; Pyruvate metabolism; Glyoxylate and dicarboxylate metabolism; Butanoate metabolism; C5-Branched dibasic acid metabolism; Nicotinate and nicotinamide metabolism; Pantothenate and CoA biosynthesis; Porphyrin metabolism; Nitrogen metabolism
